DTTP biosynthesis in Tyto alba

Class: Pyrimidine metabolism. Proteins placed by automatic annotation (unreviewed entries).

Member: thymidylate synthase (EC 2.1.1.45). Genes: N341_02520 (A0A093FJR2)
  dUMP + (6R)-5,10-methylene-5,6,7,8-tetrahydrofolate = 7,8-dihydrofolate + dTMP [RHEA:12104]
